MapMan bin: Cell division > plastid division > spatial regulation > assembly factor (MinD)
Species: Spirodela polyrhiza
Database: MapMan bin assignment (MapMan store resource 545)
Identifier: 13.5.2.1
Parent bin: Cell division > plastid division > spatial regulation

Genes assigned to this bin (1):
- spipo11g0017000
